Organism: Hydrogenophaga intermedia. Proteins placed by automatic annotation (unreviewed entries).

Member: phosphoenolpyruvate carboxykinase (GTP) (EC 4.1.1.32). Genes: pckG (BN948_02773, A0A1L1PKS7)
  oxaloacetate + GTP = phosphoenolpyruvate + GDP + CO2 [RHEA:10388]
Member: pyruvate, water dikinase (EC 2.7.9.2). Genes: BN948_02296 (A0A1L1PD05)
  pyruvate + ATP + H2O = phosphoenolpyruvate + AMP + phosphate + 2 H(+) [RHEA:11364]
Member: glucose-6-phosphate isomerase (EC 5.3.1.9). Genes: pgi (BN948_02820, A0A1L1PQQ2)
  alpha-D-glucose 6-phosphate = beta-D-fructose 6-phosphate [RHEA:11816]
Member: triose-phosphate isomerase (EC 5.3.1.1). Genes: tpiA (BN948_02229, A0A1L1PCT3)
  D-glyceraldehyde 3-phosphate = dihydroxyacetone phosphate [RHEA:18585]

Pathway: gluconeogenesis (carbohydrate biosynthesis) in Hydrogenophaga intermedia.
